Pectin biosynthesis in Gossypium schwendimanii

Class: Glycan metabolism. Proteins placed by automatic annotation (unreviewed entries).

Other members. Genes: Goshw_004105 (A0A7J9KK16), Goshw_011149 (A0A7J9KKL6), Goshw_009822 (A0A7J9KKN9), Goshw_000902 (A0A7J9KPL2), Goshw_019149 (A0A7J9KTE2), Goshw_006976 (A0A7J9L1K2), Goshw_026964 (A0A7J9LIG0), Goshw_001183 (A0A7J9LJ74), Goshw_014310 (A0A7J9LNK3), Goshw_022136 (A0A7J9LXG7), Goshw_007830 (A0A7J9MMM2), Goshw_020325 (A0A7J9MNR4), Goshw_030469 (A0A7J9MQR0), Goshw_006883 (A0A7J9MRK1)
